Organism: Nocardia wallacei. Proteins placed by automatic annotation (unreviewed entries).

Sub-pathway: 2-oxobutanoate from L-threonine
Step 1 of 1: threonine ammonia-lyase (EC 4.3.1.19). Genes: ilvA_1 (NWFMUON74_47680, A0A7G1KQZ5)
  L-threonine = 2-oxobutanoate + NH4(+) [RHEA:22108]

Sub-pathway: L-isoleucine from 2-oxobutanoate
Step 1 of 4: acetolactate synthase (EC 2.2.1.6). Genes: NWFMUON74_20040 (A0A7G1KG01), iolD (NWFMUON74_20420, A0A7G1KH04), NWFMUON74_20050 (A0A7G1KJ99), NWFMUON74_28310 (A0A7G1KM57), NWFMUON74_69880 (A0A7G1KX78), gcl (NWFMUON74_55760, A0A7G1KXH4)
  2 pyruvate + H(+) = (2S)-2-acetolactate + CO2 [RHEA:25249]
Step 2 of 4: ketol-acid reductoisomerase (NADP(+)) (EC 1.1.1.86); ketol-acid reductoisomerase [NAD(P)(+)] (EC 1.1.1.383). Genes: ilvC (NWFMUON74_20060, A0A7G1KLM6)
  (2R)-2,3-dihydroxy-3-methylbutanoate + NADP(+) = (2S)-2-acetolactate + NADPH + H(+) [RHEA:22068]
  (2R,3R)-2,3-dihydroxy-3-methylpentanoate + NADP(+) = (S)-2-ethyl-2-hydroxy-3-oxobutanoate + NADPH + H(+) [RHEA:13493]
Step 3 of 4: dihydroxy-acid dehydratase (EC 4.2.1.9). Genes: ilvD_1 (NWFMUON74_20020, A0A7G1KGX6), ilvD_2 (NWFMUON74_68760, A0A7G1L165)
  (2R,3R)-2,3-dihydroxy-3-methylpentanoate = (S)-3-methyl-2-oxopentanoate + H2O [RHEA:27694]
  (2R)-2,3-dihydroxy-3-methylbutanoate = 3-methyl-2-oxobutanoate + H2O [RHEA:24809]
Step 4 of 4: branched-chain-amino-acid transaminase (EC 2.6.1.42). Genes: ilvE (NWFMUON74_49390, A0A7G1KPK2)
  L-valine + 2-oxoglutarate = 3-methyl-2-oxobutanoate + L-glutamate [RHEA:24813]
  L-leucine + 2-oxoglutarate = 4-methyl-2-oxopentanoate + L-glutamate [RHEA:18321]
  L-isoleucine + 2-oxoglutarate = (S)-3-methyl-2-oxopentanoate + L-glutamate [RHEA:24801]

Pathway: L-isoleucine biosynthesis (amino-acid biosynthesis) in Nocardia wallacei.
